# Folate biosynthesis - Carya illinoinensis (pecan)
KEGG pathway cill00790
Organism: Carya illinoinensis (pecan) (Eukaryotes > Plants > Eudicots > Walnut family)
The steps and any description are KEGG's general ones. This genome's genes are matched to them by orthology.
Class: Metabolism > Metabolism of cofactors and vitamins

Tetrahydrofolate biosynthesis, GTP => THF (module M00126, complete in this genome)
Step 1: GTP => Formamidopyrimidine nucleoside triphosphate. GTP + H2O <=> Formamidopyrimidine nucleoside triphosphate (R00428, EC 3.5.4.16). Catalysed by GTP cyclohydrolase IA: 122294609, 122291881.
Step 2: Formamidopyrimidine nucleoside triphosphate => 2,5-Diaminopyrimidine nucleoside triphosphate. Formamidopyrimidine nucleoside triphosphate + H2O <=> 2,5-Diaminopyrimidine nucleoside triphosphate + Formate (R05046, EC 3.5.4.16). Catalysed by GTP cyclohydrolase IA: 122294609, 122291881.
Step 3: 2,5-Diaminopyrimidine nucleoside triphosphate <=> 2,5-Diamino-6-(5'-triphosphoryl-3',4'-trihydroxy-2'-oxopentyl)-amino-4-oxopyrimidine (R05048, EC 3.5.4.16). Catalysed by GTP cyclohydrolase IA: 122294609, 122291881.
Step 4: 2,5-Diamino-6-(5'-triphosphoryl-3',4'-trihydroxy-2'-oxopentyl)-amino-4-oxopyrimidine => 7,8-Dihydroneopterin 3'-triphosphate. 7,8-Dihydroneopterin 3'-triphosphate + H2O <=> 2,5-Diamino-6-(5'-triphosphoryl-3',4'-trihydroxy-2'-oxopentyl)-amino-4-oxopyrimidine (R04639, EC 3.5.4.16). Catalysed by GTP cyclohydrolase IA: 122294609, 122291881.
Step 5: 7,8-Dihydroneopterin 3'-triphosphate => Dihydroneopterin phosphate. Reaction R04638. No gene is listed for this step.
Step 6: Dihydroneopterin phosphate => 7,8-Dihydroneopterin. Reaction R04621. No gene is listed for this step.
- Alternative to steps 5-6: 7,8-Dihydroneopterin 3'-triphosphate => 7,8-Dihydroneopterin. 7,8-Dihydroneopterin 3'-triphosphate + 3 H2O <=> 7,8-Dihydroneopterin + 3 Orthophosphate (R04620, EC 3.1.3.1). Catalysed by alkaline phosphatase D: 122317544.
Step 7: 7,8-Dihydroneopterin => 6-(Hydroxymethyl)-7,8-dihydropterin. 7,8-Dihydroneopterin <=> Glycolaldehyde + 6-(Hydroxymethyl)-7,8-dihydropterin (R03504, EC 4.1.2.25). Catalysed by 7,8-dihydroneopterin aldolase/epimerase/oxygenase: 122276064.
Step 8: 6-(Hydroxymethyl)-7,8-dihydropterin => 6-Hydroxymethyl-7,8-dihydropterin diphosphate. ATP + 6-(Hydroxymethyl)-7,8-dihydropterin <=> AMP + 6-Hydroxymethyl-7,8-dihydropterin diphosphate (R03503, EC 2.7.6.3). Catalysed by 2-amino-4-hydroxy-6-hydroxymethyldihydropteridine diphosphokinase / dihydropteroate synthase: 122313206.
Step 9: From the product of step 7: 6-(Hydroxymethyl)-7,8-dihydropterin => Dihydropteroate. 6-(Hydroxymethyl)-7,8-dihydropterin + 4-Aminobenzoate <=> Dihydropteroate + H2O (R03066, EC 2.5.1.15). Catalysed by 2-amino-4-hydroxy-6-hydroxymethyldihydropteridine diphosphokinase / dihydropteroate synthase: 122313206.
Step 10: From the product of step 8: 6-Hydroxymethyl-7,8-dihydropterin diphosphate => Dihydropteroate. 6-Hydroxymethyl-7,8-dihydropterin diphosphate + 4-Aminobenzoate <=> Diphosphate + Dihydropteroate (R03067, EC 2.5.1.15). Catalysed by 2-amino-4-hydroxy-6-hydroxymethyldihydropteridine diphosphokinase / dihydropteroate synthase: 122313206.
Step 11: Dihydropteroate => Dihydrofolate. ATP + Dihydropteroate + L-Glutamate <=> ADP + Orthophosphate + Dihydrofolate (R02237, EC 6.3.2.12, 6.3.2.17). Catalysed by folylpolyglutamate synthase: 122279304, 122301441; dihydrofolate synthase: 122314432.
Step 12: Dihydrofolate <=> Tetrahydrofolate. Tetrahydrofolate + NAD+ <=> Dihydrofolate + NADH + H+ (R00936, EC 1.5.1.3). Catalysed by dihydrofolate reductase / thymidylate synthase: 122310717, 122313275, 122317474. Alternatively: Tetrahydrofolate + NADP+ <=> Dihydrofolate + NADPH + H+ (R00939, EC 1.5.1.3). Catalysed by dihydrofolate reductase / thymidylate synthase: 122310717, 122313275, 122317474.

Molybdenum cofactor biosynthesis, GTP => molybdenum cofactor (module M00880, complete in this genome)
Step 1: GTP => (8S)-3',8-Cyclo-7,8-dihydroguanosine 5'-triphosphate. GTP + S-Adenosyl-L-methionine + Reduced acceptor <=> (8S)-3',8-Cyclo-7,8-dihydroguanosine 5'-triphosphate + 5'-Deoxyadenosine + L-Methionine + Acceptor (R09394, EC 4.1.99.22). Catalysed by GTP 3',8-cyclase: 122296602.
Step 2: (8S)-3',8-Cyclo-7,8-dihydroguanosine 5'-triphosphate => Precursor Z. (8S)-3',8-Cyclo-7,8-dihydroguanosine 5'-triphosphate + H2O <=> Precursor Z + Diphosphate (R11372, EC 4.6.1.17). Catalysed by cyclic pyranopterin monophosphate synthase: 122311331.
Step 3: Precursor Z => Molybdopterin. Precursor Z + 2 Thiocarboxy-[sulfur-carrier protein] <=> Molybdopterin + 2 Sulfur-carrier protein (R09395, EC 2.8.1.12). Catalysed by molybdopterin synthase catalytic subunit: 122292488.
Step 4: Molybdopterin => Adenylated molybdopterin. ATP + Molybdopterin <=> Diphosphate + Adenylated molybdopterin (R09726, EC 2.7.7.75). Catalysed by gephyrin: 122291856.
Step 5: Adenylated molybdopterin => Molybdoenzyme molybdenum cofactor. Adenylated molybdopterin + Molybdate <=> Molybdoenzyme molybdenum cofactor + AMP + H2O (R09735, EC 2.10.1.1). Catalysed by gephyrin: 122291856.

Further reactions
- GTP => 2,5-Diamino-6-(5-phospho-D-ribosylamino)pyrimidin-4(3H)-one. GTP + 4 H2O <=> Formate + 2,5-Diamino-6-(5-phospho-D-ribosylamino)pyrimidin-4(3H)-one + 2 Orthophosphate (R00425, EC 3.5.4.25). Catalysed by 3,4-dihydroxy 2-butanone 4-phosphate synthase / GTP cyclohydrolase II: 122311348, 122314007, 122303665, 122292678.
- 7,8-Dihydroneopterin => 7,8-Dihydroxanthopterin. 7,8-Dihydroneopterin + Oxygen <=> 7,8-Dihydroxanthopterin + Formate + Glycolaldehyde (R11037, EC 1.13.11.81). Catalysed by 7,8-dihydroneopterin aldolase/epimerase/oxygenase: 122276064.
- 7,8-Dihydroneopterin <=> 7,8-Dihydromonapterin (R11073, EC 5.1.99.8). Catalysed by 7,8-dihydroneopterin aldolase/epimerase/oxygenase: 122276064.
- Dihydrofolate <=> Folate. Dihydrofolate + NAD+ <=> Folate + NADH + H+ (R02235, EC 1.5.1.3). Catalysed by dihydrofolate reductase / thymidylate synthase: 122310717, 122313275, 122317474.
- Folate => Tetrahydrofolate. Tetrahydrofolate + 2 NAD+ <=> Folate + 2 NADH + 2 H+ (R00937, EC 1.5.1.3). Catalysed by dihydrofolate reductase / thymidylate synthase: 122310717, 122313275, 122317474.
- Tetrahydrofolate <=> THF-L-glutamate. ATP + Tetrahydrofolate + L-Glutamate <=> ADP + Orthophosphate + THF-L-glutamate (R00942, EC 6.3.2.17). Catalysed by folylpolyglutamate synthase: 122279304, 122301441.
- Folate => Tetrahydrofolate. Tetrahydrofolate + 2 NADP+ <=> Folate + 2 NADPH + 2 H+ (R00940, EC 1.5.1.3). Catalysed by dihydrofolate reductase / thymidylate synthase: 122310717, 122313275, 122317474.
- Dihydrofolate <=> Folate. Dihydrofolate + NADP+ <=> Folate + NADPH + H+ (R02236, EC 1.5.1.3). Catalysed by dihydrofolate reductase / thymidylate synthase: 122310717, 122313275, 122317474.
- 6-Pyruvoyltetrahydropterin => 6-Lactoyl-5,6,7,8-tetrahydropterin. 6-Lactoyl-5,6,7,8-tetrahydropterin + NADP+ <=> 6-Pyruvoyltetrahydropterin + NADPH + H+ (R04285, EC 1.1.1.184). Catalysed by carbonyl reductase 1: 122294841, 122281606, 122302943.
- 4a-Hydroxytetrahydrobiopterin => Dihydrobiopterin. 4a-Hydroxytetrahydrobiopterin <=> Dihydrobiopterin + H2O (R04734, EC 4.2.1.96). Catalysed by 4a-hydroxytetrahydrobiopterin dehydratase: 122279941, 122319283.
- Sepiapterin => 7,8-Dihydrobiopterin. 7,8-Dihydrobiopterin + NADP+ <=> Sepiapterin + NADPH + H+ (R02975, EC 1.1.1.184). Catalysed by carbonyl reductase 1: 122294841, 122281606, 122302943.
- Molybdoenzyme molybdenum cofactor => Thio-molybdenum cofactor. Molybdoenzyme molybdenum cofactor + L-Cysteine + Reduced acceptor + H+ <=> Thio-molybdenum cofactor + L-Alanine + H2O + Acceptor (R11583, EC 2.8.1.9). Catalysed by molybdenum cofactor sulfurtransferase: 122280794.
- Chorismate => 4-Amino-4-deoxychorismate. Chorismate + L-Glutamine <=> 4-Amino-4-deoxychorismate + L-Glutamate (R01716, EC 2.6.1.85). Catalysed by para-aminobenzoate synthetase: 122301303.
- 4-Amino-4-deoxychorismate => 4-Aminobenzoate. 4-Amino-4-deoxychorismate <=> 4-Aminobenzoate + Pyruvate (R05553, EC 4.1.3.38). Catalysed by 4-amino-4-deoxychorismate lyase: 122281929, 122316993.
- THF-polyglutamate <=> THF-polyglutamate. ATP + THF-polyglutamate(n) + L-Glutamate <=> ADP + Orthophosphate + THF-polyglutamate(n+1) (R04241, EC 6.3.2.17). Catalysed by folylpolyglutamate synthase: 122279304, 122301441.
- THF-polyglutamate => Tetrahydrofolate. THF-polyglutamate + (n-1) H2O <=> Tetrahydrofolate + (n-1) L-Glutamate (R04242, EC 3.4.19.9). Catalysed by gamma-glutamyl hydrolase: 122281519, 122281520, 122282488.

Other genes on the map
- [EC:3.1.3.1]

Modules complete in this genome
- Tetrahydrofolate biosynthesis, GTP => THF (M00126)
- Molybdenum cofactor biosynthesis, GTP => molybdenum cofactor (M00880)
